Glyoxylate and dicarboxylate metabolism in Photobacterium phosphoreum
Subsystem of Photobacterium_phosphoreum_S19_bc15_testmultiplegenomes (TheMEMOLab/SalmonMicrobialGenomeAtlas_SMGA), a genome-scale metabolic model of Photobacterium phosphoreum. It holds 8 reactions and 12 genes.

1. (R)-3-Hydroxybutanoyl-CoA:NADP+ oxidoreductase
   (R)-3-hydroxybutanoyl-CoA(4-) + NADP+ ⇌ Acetoacetyl-CoA + H+ + NADPH  (cytosol)
   Genes: Photobacterium_phosphoreum_S19_bc15__testmultiplegenomes.RAST.CDS.3724

2. Formate Dehydrogenase, EC 1.2.1.2
   Formate + NAD+ → CO2 + NADH  (cytosol)
   Genes: (Photobacterium_phosphoreum_S19_bc15__testmultiplegenomes.RAST.CDS.1963 or Photobacterium_phosphoreum_S19_bc15__testmultiplegenomes.RAST.CDS.2822) or (Photobacterium_phosphoreum_S19_bc15__testmultiplegenomes.RAST.CDS.2820 or Photobacterium_phosphoreum_S19_bc15__testmultiplegenomes.RAST.CDS.2819) or Photobacterium_phosphoreum_S19_bc15__testmultiplegenomes.RAST.CDS.2821

3. Glyoxylate synthase, reversible
   CoA + H+ + L-malate ⇌ Acetyl-CoA + glyoxylate + H2O  (cytosol)
   Genes: Photobacterium_phosphoreum_S19_bc15__testmultiplegenomes.RAST.CDS.2792

4. Glyoxylate Oxidase
   glyoxylate + H2O + NAD+ → 2 H+ + NADH + oxalate(2-)  (cytosol)
   Genes: Photobacterium_phosphoreum_S19_bc15__testmultiplegenomes.RAST.CDS.4074

5. Glycolate Dehydrogenase (NADP), EC 1.1.1.79
   glyoxylate + H+ + NADPH → glycolate + NADP+  (cytosol)
   Genes: Photobacterium_phosphoreum_S19_bc15__testmultiplegenomes.RAST.CDS.35

6. Phosphoglycolate Phosphatase, EC 3.1.3.18
   2-phosphonatoglycolate(3-) + H2O → glycolate + phosphate  (cytosol)
   Genes: Photobacterium_phosphoreum_S19_bc15__testmultiplegenomes.RAST.CDS.572 or Photobacterium_phosphoreum_S19_bc15__testmultiplegenomes.RAST.CDS.2050

7. tartronate semialdehyde reductase irreversible
   2-Hydroxy-3-oxopropanoate + H+ + NADH → D-glycerate + NAD+  (cytosol)
   Genes: Photobacterium_phosphoreum_S19_bc15__testmultiplegenomes.RAST.CDS.3791

8. tartronate semialdehyde reductase, NADP
   2-Hydroxy-3-oxopropanoate + H+ + NADPH ⇌ D-glycerate + NADP+  (cytosol)
   Genes: Photobacterium_phosphoreum_S19_bc15__testmultiplegenomes.RAST.CDS.3791

Genes: Photobacterium_phosphoreum_S19_bc15__testmultiplegenomes.RAST.CDS.3724, Photobacterium_phosphoreum_S19_bc15__testmultiplegenomes.RAST.CDS.1963, Photobacterium_phosphoreum_S19_bc15__testmultiplegenomes.RAST.CDS.2822, Photobacterium_phosphoreum_S19_bc15__testmultiplegenomes.RAST.CDS.2820, Photobacterium_phosphoreum_S19_bc15__testmultiplegenomes.RAST.CDS.2819, Photobacterium_phosphoreum_S19_bc15__testmultiplegenomes.RAST.CDS.2821, Photobacterium_phosphoreum_S19_bc15__testmultiplegenomes.RAST.CDS.4074, Photobacterium_phosphoreum_S19_bc15__testmultiplegenomes.RAST.CDS.2792, Photobacterium_phosphoreum_S19_bc15__testmultiplegenomes.RAST.CDS.35, Photobacterium_phosphoreum_S19_bc15__testmultiplegenomes.RAST.CDS.572, Photobacterium_phosphoreum_S19_bc15__testmultiplegenomes.RAST.CDS.2050, Photobacterium_phosphoreum_S19_bc15__testmultiplegenomes.RAST.CDS.3791